Transport in Candidatus Kinetoplastidibacterium galati TCC219
Subsystem of KBase model GCF_000340905.1, a genome-scale metabolic model of Candidatus Kinetoplastidibacterium galati TCC219. It holds 11 reactions and 5 genes.
The model file names no subsystems; reactions are grouped by the subsystem or pathway that their identifiers have in BiGG, VMH, KEGG or MetaCyc, so a group may be only a fragment of its pathway.

1. phosphate ABC transporter permease protein
   PPi [cytosol] + H+ [cytosol] => PPi [extracellular space] + H+ [extracellular space]
   Genes: ST1E_RS00675

2. cytochrome oxidase bo3 (ubiquinol-8: 2.5 protons)
   0.5 O2 [cytosol] + 2.5 H+ [cytosol] + Ubiquinol-8 [cytosol] => H2O [cytosol] + 2.5 H+ [extracellular space] + Ubiquinone-8 [cytosol]
   Genes: (ST1E_RS03340 and ST1E_RS03335) or (ST1E_RS03330 and ST1E_RS03325)

3. Mg2+-importing ATPase, EC 3.6.3.2, 7.2.2.m
   H2O [cytosol] + ATP [cytosol] + Mg [extracellular space] => ADP [cytosol] + Phosphate [cytosol] + H+ [cytosol] + Mg [cytosol]

4. Inorganic phosphate transporter, EC 2.A.20.-.-
   Phosphate [extracellular space] + H+ [extracellular space] <=> Phosphate [cytosol] + H+ [cytosol]
   Genes: ST1E_RS00675

5. O2 transport via diffusion
   O2 [extracellular space] <=> O2 [cytosol]

6. CO2 transporter via diffusion
   CO2 [extracellular space] <=> CO2 [cytosol]

7. cobalt transport in/out via permease (no H+)
   Co2+ [extracellular space] => Co2+ [cytosol]

8. Ammonia transport via diffusion
   NH3 [extracellular space] => NH3 [cytosol]

9. Nitrogen exchange, diffusion
   N2 [cytosol] => N2 [extracellular space]

10. chlorideion transport out via diffusion
   Cl- [extracellular space] => Cl- [cytosol]

11. sulfate transport in via proton symport, EC 2.A.53.-.-
   Sulfate [extracellular space] + H+ [extracellular space] => Sulfate [cytosol] + H+ [cytosol]